# Carbohydrate metabolism > starch metabolism > degradation > maltose metabolism > cytosolic glucanotransferase (DPE2)

Organism: Beta vulgaris subsp. vulgaris
Source: MapMan bin assignment (MapMan store resource 534)

Genes assigned to this bin (3):
- bv3_063750_qqqz
- bv5_112380_aiap
- bv7_156520_dpin

Identifier: 3.2.3.5.1
Parent bin: Carbohydrate metabolism > starch metabolism > degradation > maltose metabolism
